EMBL GEMs Maribius pelagius DSM 26893: genome-scale metabolic model of Maribius pelagius DSM 26893
Built automatically with CarveMe from the RefSeq genome (Machado et al. 2018, PMID 30192979).

The model has 1663 reactions, 1188 metabolites and 807 genes. Metabolites by compartment: cytosol 850, periplasm 194, extracellular space 144.
The model file names no subsystems; reactions are grouped by the subsystem or pathway that their identifiers have in BiGG, VMH, KEGG or MetaCyc, so a group may be only a fragment of its pathway.

Subsystems (reactions, genes):
- Exchange and demand reactions: 144, 0
- Transport, Inner Membrane: 120, 72
- Cofactor and Prosthetic Group Biosynthesis: 117, 99
- Glycerophospholipid metabolism: 107, 14
- Cell Envelope Biosynthesis: 105, 37
- Alternate Carbon Metabolism: 100, 83
- Nucleotide Salvage Pathway: 90, 47
- Transport, Outer Membrane Porin: 76, 6
- Transport: 66, 64
- Membrane Lipid Metabolism: 59, 33
- Arginine and proline metabolism: 44, 35
- Inorganic Ion Transport and Metabolism: 41, 28
- Murein Recycling: 26, 21
- Transport, extracellular: 26, 16
- Oxidative Phosphorylation: 23, 30
- Glycolysis / Gluconeogenesis: 23, 28
- Purine and Pyrimidine Biosynthesis: 21, 19
- PHAs Metabolism: 20, 2
- Tyrosine, Tryptophan, and Phenylalanine Metabolism: 20, 26
- Valine, leucine, and isoleucine metabolism: 19, 22
- Transport, Outer Membrane: 17, 6
- Methionine Metabolism: 17, 14
- Lysine metabolism: 16, 10
- Folate Metabolism: 16, 16
- Reactions with no subsystem: 16, 10
- Lipopolysaccharide Biosynthesis / Recycling: 15, 12
- Murein Biosynthesis: 12, 8
- Threonine and Lysine Metabolism: 12, 14
- Pentose phosphate pathway: 12, 12
- Citric Acid Cycle: 11, 12
- Glycine and Serine Metabolism: 11, 9
- Carbohydrates and related molecules: 11, 6
- Histidine metabolism: 11, 14
- Pyruvate metabolism: 10, 9
- Cysteine Metabolism: 10, 16
- Amino acids and related molecules: 9, 8
- Membrane Metabolism: 9, 1
- Nitrogen metabolism: 8, 8
- 4 hydroxyphenylacetate catabolism: 7, 6
- Nucleotides and nucleic acids: 7, 6
- Aromatic Compounds Degradation, B Ketoadipate pathway: 7, 7
- Vitamins and Cofactor Biosynthesis: 7, 5
- Lipids: 5, 2
- Alanine and Aspartate Metabolism: 5, 7
- Sulfur metabolism: 5, 3
- Methylglyoxal Metabolism: 5, 6
- Polyprenyl Metabolism: 5, 2
- Central Metabolism: 5, 7
- Anaplerotic Reactions: 5, 8
- NAD Metabolism: 5, 3
- Aromatic Compound degradation: 4, 1
- Valine, leucine and isoleucine degradation: 4, 2
- Glyoxylate and dicarboxylate metabolism: 4, 7
- Fatty Acid Degradation: 3, 6
- Propanoate metabolism: 3, 3
- TCA cycle: 3, 4
- Amino Acid Metabolism: 3, 3
- ATP-driven transport: 3, 9
- Folate biosynthesis: 3, 1
- Pyrimidine catabolism: 3, 2
- Fatty acid activation: 3, 5
- Fatty Acid Metabolism: 3, 0
- Phosphate and sulfur: 3, 1
- Galactose metabolism: 3, 1
- Glutamate metabolism: 3, 5
- Glycine, serine, alanine, and threonine metabolism: 3, 3
- Aromatic Acid Breakdown: 2, 3
- Tyrosine metabolism: 2, 1
- Nucleotide Metabolism: 2, 2
- Nucleotides: 2, 2
- Glycerolipid metabolism: 2, 4
- Redox Metabolism: 2, 2
- Glycine, serine and threonine metabolism: 2, 2
- Alternate Carbon and Nitrogen source, Amines and Polyamines Metabolism: 2, 3
- Butanoate metabolism: 2, 2
- Other Amino Acid Metabolism: 2, 3
- Riboflavin metabolism: 2, 4
- Fructose and mannose metabolism: 2, 1
- Energy Metabolism: 2, 1
- Glyoxylate Metabolism: 2, 4
- Biomass and maintenance functions: 2, 2
- Gluconeogenesis: 2, 2
- Phenylalanine metabolism: 2, 1
- Respiration: 2, 2
- Pentose and glucuronate interconversions: 2, 1
- Benzoate degradation: 1, 2
- Urea cycle and metabolism of amino groups: 1, 1
- Pyruvate Met: 1, 1
- Purine metabolism (De novo): 1, 2
- Stickland Reaction: 1, 1
- Other function: 1, 1
- UTP/CTP de novo Synthesis: 1, 1
- Fatty acid synthesis: 1, 0
- Wood Ljungadhl Pathway: 1, 1
- Membrane bioenergetics: 1, 0
- Photosynthesis: 1, 0
- Glycolysis: 1, 0
- Putative Transporters: 1, 0
- One carbon pool by folate: 1, 2
- Purine metabolism: 1, 1
- Glutathione metabolism: 1, 1
- Channel-type facilitator: 1, 5
- Starch and sucrose metabolism: 1, 2
- Inositol phosphate metabolism: 1, 1
- 1 2 Propanediol Catabolism: 1, 1
- Inositol Metabolism: 1, 1
- Other: 1, 0
- ORN transport: 1, 4
- Vitamin B6 metabolism: 1, 1
- Pyridoxine Metabolism: 1, 1
- Glycogen and sucrose metabolism: 1, 1
- Alanine, aspartate and glutamate metabolism: 1, 2
- Oxidoreduction of electron transfer metabolites: 1, 1
- SUCC transport: 1, 1
- Sulfur Cysteine and methionine metabolism: 1, 0
- Cofactor and Prosthetic Group Metabolism: 1, 3
- Pyrimidine metabolism: 1, 1
- Thiamine metabolism: 1, 0
- Tryptophan metabolism: 1, 3
- UREA CYCLE: 1, 7
- Transport, ABC system: 1, 5

Biomass reaction Biomass reaction: 0.000215957 10-Formyltetrahydrofolate + 0.497466 L-Alanine + 0.000215957 S-Adenosyl-L-methionine + 0.286451 L-Arginine + 0.233442 L-Asparagine + 0.233442 L-Aspartate + 52.4155 ATP + 0.00504062 Calcium + 0.00504062 Chloride + 0.000557809 Coenzyme A + 9.68419e-05 Co2+ + 0.129292 CTP + 0.000686609 Cu2+ + 0.0886878 L-Cysteine + 0.0253397 DATP + 0.0261638 DCTP + 0.0261638 DGTP + 0.0253397 DTTP + 0.000215957 Flavin adenine dinucleotide oxidized + 0.00650293 Fe2+ + 0.00756142 Fe3+ + 0.254849 L-Glutamine + 0.254849 L-Glutamate + 0.59329 Glycine + 0.208303 GTP + 47.0666 H2O + 0.0917461 L-Histidine + 0.281354 L-Isoleucine + 0.189029 Potassium + 0.436303 L-Leucine + 0.332324 L-Lysine + 0.148832 L-Methionine + 0.00840103 Magnesium + 0.000215957 5,10-Methylenetetrahydrofolate + 0.000669178 Mn2+ + 9.68419e-05 Menaquinol 8 + 0.00177318 Nicotinamide adenine dinucleotide + 0.000432883 Nicotinamide adenine dinucleotide phosphate + 0.179414 L-Phenylalanine + 0.214074 L-Proline + 0.000215957 Pyridoxal 5'-phosphate + 0.000215957 Riboflavin + 0.208977 L-Serine + 0.004201 Sulfate + 0.000215957 5,6,7,8-Tetrahydrofolate + 0.000215957 Thiamine diphosphate + 0.245675 L-Threonine + 0.0550478 L-Tryptophan + 0.133541 L-Tyrosine + 0.0968419 Undecaprenyl-diphospho-N-acetylmuramoyl-(N-acetylglucosamine)-L-ala-D-glu-meso-2,6-diaminopimeloyl-D-ala-D-ala + 0.139553 UTP + 0.409798 L-Valine + 0.000330231 Zinc => 52.2462 ADP + 52.2462 H+ + 52.242 Phosphate + 0.749462 Diphosphate